A KEGG organism pathway
Organism: Bacillus megaterium NBRC 15308 = ATCC 14581 (Prokaryotes > Bacteria > Bacilli > Priestia)
Derived from the reference map by orthology, which does not show that the pathway is active here.

## Interactions and regulation (reference wiring, genes placed by orthology)
  penP inhibits beta-Lactam antibiotics.
  beta-Lactam antibiotics inhibits ponA, BG04_2889 [pbp2A]/BG04_5503 [pbp2A] and BG04_5510 [abcA].
  beta-Lactam antibiotics indirectly activates oppA group (oppA, BG04_2997 [oppB], BG04_2998 [oppC], BG04_2999 [oppD], BG04_3000 [oppF]).

## Genes
  oppA (BG04_2996): oligopeptide-binding protein oppA [K15580]
  BG04_2997: binding--dependent transport system inner membrane component family protein [K15581]
  BG04_2998: binding--dependent transport system inner membrane component family protein [K15582]
  BG04_2999: hypothetical protein [K15583]
  BG04_3000: hypothetical protein [K10823]
  penP (BG04_274): beta-lactamase [K17836; EC 3.5.2.6]
  BG04_5510: ABC transporter family protein [K18104; EC 7.6.2.2]
  ponA (BG04_3696): penicillin-binding protein 1A/1B [K05366; EC 2.4.99.28, 3.4.16.4]
  BG04_2889: penicillin-binding, 1A family protein [K12555; EC 2.4.99.28, 3.4.16.4]
  BG04_5503: penicillin-binding, 1A family protein [K12555; EC 2.4.99.28, 3.4.16.4]

This pathway is beta-Lactam resistance - Bacillus megaterium NBRC 15308 = ATCC 14581.
KEGG pathway bmeg01501
Class: Human Diseases > Drug resistance: antimicrobial
